# One carbon pool by folate - Allocoprococcus comes
KEGG pathway ccom00670
Organism: Allocoprococcus comes (Prokaryotes > Bacteria > Clostridia > Allocoprococcus)
Derived from the reference map by orthology, which does not show that the pathway is active here.
Class: Metabolism > Metabolism of cofactors and vitamins

C1-unit interconversion, prokaryotes (module M00140, complete in this genome):
1) Tetrahydrofolate <=> 5,10-Methylenetetrahydrofolate. 5,10-Methylenetetrahydrofolate + Glycine + H2O <=> Tetrahydrofolate + L-Serine (R00945, EC 2.1.2.1). Catalysed by glycine hydroxymethyltransferase: I6K69_14225.
2) 5,10-Methylenetetrahydrofolate <=> 5,10-Methenyltetrahydrofolate. 5,10-Methylenetetrahydrofolate + NADP+ <=> 5,10-Methenyltetrahydrofolate + NADPH (R01220, EC 1.5.1.5). Catalysed by methylenetetrahydrofolate dehydrogenase (NADP+) / methenyltetrahydrofolate cyclohydrolase: I6K69_04155.
3) 5,10-Methenyltetrahydrofolate <=> 10-Formyltetrahydrofolate. 5,10-Methenyltetrahydrofolate + H2O <=> 10-Formyltetrahydrofolate + H+ (R01655, EC 3.5.4.9). Catalysed by methylenetetrahydrofolate dehydrogenase (NADP+) / methenyltetrahydrofolate cyclohydrolase: I6K69_04155; methenyltetrahydrofolate cyclohydrolase: I6K69_04160.
4) 10-Formyltetrahydrofolate <=> Tetrahydrofolate. Tetrahydrofolate + Formate + ATP <=> ADP + Orthophosphate + 10-Formyltetrahydrofolate (R00943, EC 6.3.4.3). Catalysed by formate--tetrahydrofolate ligase: I6K69_00795.

Further reactions:
  5-Methyltetrahydrofolate <=> Tetrahydrofolate. 5-Methyltetrahydrofolate + L-Homocysteine <=> Tetrahydrofolate + L-Methionine (R00946, EC 2.1.1.13). Catalysed by 5-methyltetrahydrofolate--homocysteine methyltransferase: I6K69_16285.
  Tetrahydrofolate <=> 5,10-Methylenetetrahydrofolate. [Protein]-S8-aminomethyldihydrolipoyllysine + Tetrahydrofolate <=> Dihydrolipoylprotein + 5,10-Methylenetetrahydrofolate + Ammonia (R04125, EC 2.1.2.10). Catalysed by glycine cleavage system T protein (aminomethyltransferase): gcvT (I6K69_14230).
  5,10-Methylenetetrahydrofolate <=> Dihydrofolate. dUMP + 5,10-Methylenetetrahydrofolate <=> Dihydrofolate + dTMP (R02101, EC 2.1.1.45). Catalysed by thymidylate synthase: thyA (I6K69_15425).
  Dihydrofolate <=> Tetrahydrofolate. Tetrahydrofolate + NAD+ <=> Dihydrofolate + NADH + H+ (R00936, EC 1.5.1.3). Catalysed by dihydrofolate reductase: I6K69_15430.
  Dihydrofolate <=> Tetrahydrofolate. Tetrahydrofolate + NADP+ <=> Dihydrofolate + NADPH + H+ (R00939, EC 1.5.1.3). Catalysed by dihydrofolate reductase: I6K69_15430.
  5,10-Methylenetetrahydrofolate => 5-Methyltetrahydrofolate. 5-Methyltetrahydrofolate + NAD+ <=> 5,10-Methylenetetrahydrofolate + NADH + H+ (R07168, EC 1.5.1.54). Catalysed by methylenetetrahydrofolate reductase (NADH): metF (I6K69_16275).
  5,10-Methenyltetrahydrofolate => Folinic acid. Folinic acid <=> 5,10-Methenyltetrahydrofolate + H2O (R02300, EC 2.1.2.10). Catalysed by glycine cleavage system T protein (aminomethyltransferase): gcvT.
  Folinic acid => 5,10-Methenyltetrahydrofolate. ATP + Folinic acid + H+ <=> ADP + Orthophosphate + 5,10-Methenyltetrahydrofolate (R02301, EC 6.3.3.2). Catalysed by 5-formyltetrahydrofolate cyclo-ligase: I6K69_00895.
  5,10-Methenyltetrahydrofolate => Tetrahydrofolate. 5'-Phosphoribosylglycinamide + 5,10-Methenyltetrahydrofolate + H2O <=> 5'-Phosphoribosyl-N-formylglycinamide + Tetrahydrofolate (R04326, EC 2.1.2.2). Catalysed by phosphoribosylglycinamide formyltransferase 1: I6K69_13600.
  10-Formyltetrahydrofolate => Tetrahydrofolate. L-Methionyl-tRNA + 10-Formyltetrahydrofolate <=> Tetrahydrofolate + N-Formylmethionyl-tRNA (R03940, EC 2.1.2.9). Catalysed by methionyl-tRNA formyltransferase: I6K69_14015.
  10-Formyltetrahydrofolate <=> Tetrahydrofolate. 10-Formyltetrahydrofolate + 5'-Phosphoribosylglycinamide <=> Tetrahydrofolate + 5'-Phosphoribosyl-N-formylglycinamide (R04325, EC 2.1.2.2). Catalysed by phosphoribosylglycinamide formyltransferase 1: I6K69_13600.
  10-Formyltetrahydrofolate <=> Tetrahydrofolate. 10-Formyltetrahydrofolate + 1-(5'-Phosphoribosyl)-5-amino-4-imidazolecarboxamide <=> Tetrahydrofolate + 1-(5'-Phosphoribosyl)-5-formamido-4-imidazolecarboxamide (R04560, EC 2.1.2.3). Catalysed by phosphoribosylaminoimidazolecarboxamide formyltransferase / IMP cyclohydrolase: I6K69_05845.
  Folate => Tetrahydrofolate. Tetrahydrofolate + 2 NAD+ <=> Folate + 2 NADH + 2 H+ (R00937, EC 1.5.1.3). Catalysed by dihydrofolate reductase: I6K69_15430.
  Folate => Tetrahydrofolate. Tetrahydrofolate + 2 NADP+ <=> Folate + 2 NADPH + 2 H+ (R00940, EC 1.5.1.3). Catalysed by dihydrofolate reductase: I6K69_15430.
  Folate <=> Dihydrofolate. Dihydrofolate + NAD+ <=> Folate + NADH + H+ (R02235, EC 1.5.1.3). Catalysed by dihydrofolate reductase: I6K69_15430.
  Folate <=> Dihydrofolate. Dihydrofolate + NADP+ <=> Folate + NADPH + H+ (R02236, EC 1.5.1.3). Catalysed by dihydrofolate reductase: I6K69_15430.

Modules complete in this genome:
  C1-unit interconversion, prokaryotes (M00140)
  Glycine cleavage system (M00621)
